L-phenylalanine biosynthesis in Stenotrophomonas koreensis

Class: Amino-acid biosynthesis. Proteins placed by automatic annotation (unreviewed entries).

Sub-pathway: phenylpyruvate from prephenate
Step 1 of 1: prephenate dehydratase (EC 4.2.1.51); chorismate mutase (EC 5.4.99.5). Genes: ABB25_09150 (A0A0R0BWM5)
  prephenate + H(+) = 3-phenylpyruvate + CO2 + H2O [RHEA:21648]
  chorismate = prephenate [RHEA:13897]
